Glyoxylate and dicarboxylate metabolism - Fusobacterium hwasookii
KEGG pathway fhw00630
Organism: Fusobacterium hwasookii (Prokaryotes > Bacteria > Fusobacteriota > Fusobacterium)
Projected from a reference pathway through KEGG orthologs, so not all of it need apply to this organism.
Class: Metabolism > Carbohydrate metabolism

Reactions:
  Acetyl-CoA => Acetoacetyl-CoA. 2 Acetyl-CoA <=> CoA + Acetoacetyl-CoA (R00238, EC 2.3.1.9). Catalysed by acetyl-CoA C-acetyltransferase: RN87_05495.
  L-Glutamate => L-threo-3-Methylaspartate. L-threo-3-Methylaspartate <=> L-Glutamate (R00262, EC 5.4.99.1). Catalysed by methylaspartate mutase sigma subunit: RN87_00330; methylaspartate mutase epsilon subunit: RN87_00340.
  L-Glutamate => L-Glutamine. ATP + L-Glutamate + Ammonia <=> ADP + Orthophosphate + L-Glutamine (R00253, EC 6.3.1.2). Catalysed by glutamine synthetase: RN87_09715.
  D-Glycerate <=> 2-Hydroxy-3-oxopropanoate. D-Glycerate + NAD+ <=> 2-Hydroxy-3-oxopropanoate + NADH + H+ (R01745, EC 1.1.1.60). Catalysed by 2-hydroxy-3-oxopropionate reductase: garR (RN87_10290).
  D-Glycerate <=> 2-Hydroxy-3-oxopropanoate. D-Glycerate + NADP+ <=> 2-Hydroxy-3-oxopropanoate + NADPH + H+ (R01747, EC 1.1.1.60). Catalysed by 2-hydroxy-3-oxopropionate reductase: garR.
  D-Glycerate => 2-Phospho-D-glycerate. D-Glycerate + ATP <=> 2-Phospho-D-glycerate + ADP (R08572, EC 2.7.1.165). Catalysed by glycerate 2-kinase: RN87_10265.
